EMBL GEMs Pseudoalteromonas rubra SCSIO 6842: Arginine and proline metabolism
Organism: Pseudoalteromonas rubra SCSIO 6842
38 reactions and 39 genes.
The model file names no subsystems; reactions are grouped by the subsystem or pathway that their identifiers have in BiGG, VMH, KEGG or MetaCyc, so a group may be only a fragment of its pathway.

reaction | equation | compartment | EC | gene rule | PMID
ABTA: 4-aminobutyrate transaminase | 4-Aminobutanoate + 2-Oxoglutarate -> L-Glutamate + Succinic semialdehyde | cytosol | 2.6.1.19 | WP_058796585.1 | -
ACGS: N-acetylglutamate synthase | Acetyl-CoA + L-Glutamate -> N-Acetyl-L-glutamate + CoA + H+ | cytosol | 2.3.1.1 | - | -
ACGK: Acetylglutamate kinase | N-Acetyl-L-glutamate + ATP -> N-Acetyl-L-glutamyl 5-phosphate + ADP | cytosol | 2.7.2.8 | WP_058797101.1 | -
AGPR: N-acetyl-g-glutamyl-phosphate reductase | N-Acetyl-L-glutamate 5-semialdehyde + NADP+ + Phosphate <-> N-Acetyl-L-glutamyl 5-phosphate + H+ + NADPH | cytosol | 1.2.1.38 | WP_058797100.1 | -
ACOTA: Acetylornithine transaminase | N2-Acetyl-L-ornithine + 2-Oxoglutarate <-> N-Acetyl-L-glutamate 5-semialdehyde + L-Glutamate | cytosol | 2.6.1.11 | WP_058796936.1 or WP_058798436.1 or WP_058798665.1 | -
NACODA: N-acetylornithine deacetylase | N-Acetyl-L-glutamate 5-semialdehyde + H2O -> Acetate + L-Glutamate 5-semialdehyde | cytosol | - | WP_058797099.1 | -
G5SADs: L-glutamate 5-semialdehyde dehydratase (spontaneous) | L-Glutamate 5-semialdehyde -> 1-Pyrroline-5-carboxylate + H+ + H2O | cytosol | - | none (spontaneous) | -
P5CD: 1-pyrroline-5-carboxylate dehydrogenase | 1-Pyrroline-5-carboxylate + 2 H2O + NAD+ -> L-Glutamate + H+ + NADH | cytosol | 1.5.1.12 | WP_058797362.1 | -
GLU5K: Glutamate 5-kinase | ATP + L-Glutamate -> ADP + L-Glutamate 5-phosphate | cytosol | 2.7.2.11 | WP_058797180.1 | -
G5SD: Glutamate-5-semialdehyde dehydrogenase | L-Glutamate 5-phosphate + H+ + NADPH -> L-Glutamate 5-semialdehyde + NADP+ + Phosphate | cytosol | 1.2.1.41 | WP_058796296.1 | -
P5CR: Pyrroline-5-carboxylate reductase | 1-Pyrroline-5-carboxylate + 2 H+ + NADPH -> NADP+ + L-Proline | cytosol | 1.5.1.2 | WP_058797254.1 | -
PROD2: Proline dehydrogenase | FAD + L-Proline -> 1-Pyrroline-5-carboxylate + FADH2 + H+ | cytosol | 1.5.99.8 | WP_058797362.1 | -
SSALx: Succinate-semialdehyde dehydrogenase (NAD) | H2O + NAD+ + Succinic semialdehyde -> 2 H+ + NADH + Succinate | cytosol | 1.2.1.24 | WP_058796288.1 | -
SSALy: Succinate-semialdehyde dehydrogenase (NADP) | H2O + NADP+ + Succinic semialdehyde -> 2 H+ + NADPH + Succinate | cytosol | 1.2.1.79 | WP_058796288.1 | -
ACODA: Acetylornithine deacetylase | N2-Acetyl-L-ornithine + H2O -> Acetate + Ornithine | cytosol | 3.5.1.16 | WP_058797099.1 | -
OCBT: Ornithine carbamoyltransferase | Carbamoyl phosphate + Ornithine <-> L-Citrulline + H+ + Phosphate | cytosol | 2.1.3.3 | WP_058797102.1 | -
ARGSS: Argininosuccinate synthase | L-Aspartate + ATP + L-Citrulline -> AMP + N(omega)-(L-Arginino)succinate + H+ + Diphosphate | cytosol | 6.3.4.5 | WP_058797103.1 or WP_058797104.1 | -
ARGSL: Argininosuccinate lyase | N(omega)-(L-Arginino)succinate <-> L-Arginine + Fumarate | cytosol | 4.3.2.1 | WP_058797104.1 | -
ARGDC: Arginine decarboxylase | L-Arginine + H+ -> Agmatine + CO2 | cytosol | 4.1.1.19 | WP_058796636.1 | -
AGMT: Agmatinase | Agmatine + H2O -> Putrescine + Urea | cytosol | 3.5.3.11 | WP_058798402.1 | -
PTRCTA: Putrescine Transaminase | 2-Oxoglutarate + Putrescine -> 4-Aminobutanal + L-Glutamate | cytosol | 2.6.1.82 | WP_058795985.1 | -
SPMS: Spermidine synthase | S-Adenosylmethioninamine + Putrescine -> 5-Methylthioadenosine + H+ + Spermidine | cytosol | 2.5.1.16 | speE or WP_058796834.1 or WP_058798080.1 | -
MTAN: Methylthioadenosine nucleosidase | 5-Methylthioadenosine + H2O -> 5-Methylthio-D-ribose + Adenine | cytosol | 3.2.2.9 | mtnN | -
MTRK: 5-methylthioribose kinase | 5-Methylthio-D-ribose + ATP -> ADP + H+ + 5-Methylthio-5-deoxy-D-ribose 1-phosphate | cytosol | 2.7.1.100 | WP_058796671.1 | -
MTRI: 5-methylthioribose-1-phosphate isomerase | 5-Methylthio-5-deoxy-D-ribose 1-phosphate <-> 5-Methylthio-5-deoxy-D-ribulose 1-phosphate | cytosol | 5.3.1.23 | WP_058796670.1 | -
MDRPD: 5-Methylthio-5-deoxy-D-ribulose 1-phosphate dehydratase | 5-Methylthio-5-deoxy-D-ribulose 1-phosphate -> H2O + 2,3-diketo-5-methylthio-1-phosphopentane | cytosol | 4.2.1.109 | WP_058796667.1 | -
DKMPPD: 2,3-diketo-5-methylthio-1-phosphopentane degradation reaction | H2O + O2 + 2,3-diketo-5-methylthio-1-phosphopentane -> Formate + 2 H+ + Phosphate + 2-keto-4-methylthiobutyrate | cytosol | - | - | -
AST: Arginine succinyltransferase | L-Arginine + Succinyl-CoA -> CoA + H+ + N2-Succinyl-L-arginine | cytosol | 2.3.1.109 | WP_049864902.1 | -
SADH: Succinylarginine dihydrolase | 2 H+ + 2 H2O + N2-Succinyl-L-arginine -> CO2 + 2 Ammonium + N2-Succinyl-L-ornithine | cytosol | 3.5.3.23 | WP_058795313.1 or WP_058796936.1 | -
SOTA: Succinylornithine transaminase | 2-Oxoglutarate + N2-Succinyl-L-ornithine -> L-Glutamate + N2-Succinyl-L-glutamate 5-semialdehyde | cytosol | 2.6.1.81 | WP_058795313.1 or WP_058796936.1 or WP_058798436.1 | -
SGSAD: Succinylglutamic semialdehyde dehydrogenase | H2O + NAD+ + N2-Succinyl-L-glutamate 5-semialdehyde -> 2 H+ + NADH + N2-Succinyl-L-glutamate | cytosol | 1.2.1.71 | WP_049864901.1 | -
SGDS: Succinylglutamate desuccinylase | H2O + N2-Succinyl-L-glutamate -> L-Glutamate + Succinate | cytosol | 3.5.1.96 | WP_058795329.1 | -
ORNCD: Ornithine cyclodeaminase | Ornithine -> Ammonium + L-Proline | cytosol | 4.3.1.12 | WP_058795820.1 | -
ORNTA: Ornithine transaminase | 2-Oxoglutarate + Ornithine -> L-Glutamate + L-Glutamate 5-semialdehyde | cytosol | 2.6.1.13 | WP_058795985.1 or WP_058798665.1 | -
ADMDC: Adenosylmethionine decarboxylase | S-Adenosyl-L-methionine + H+ -> S-Adenosylmethioninamine + CO2 | cytosol | 4.1.1.50 | WP_058796835.1 or WP_058796937.1 | -
AMPTASEPG: Aminopeptidase (pro-gly) | H2O + L-Prolinylglycine -> Glycine + L-Proline | cytosol | - | WP_058795241.1 or WP_058796388.1 or WP_058797228.1 or WP_058798384.1 | -
ARGDCpp: Arginine decarboxylase | L-Arginine + H+ -> Agmatine + CO2 | periplasm | 4.1.1.19 | WP_058796636.1 | -
CBPS: Carbamoyl-phosphate synthase (glutamine-hydrolysing) | 2 ATP + L-Glutamine + H2O + Bicarbonate -> 2 ADP + Carbamoyl phosphate + L-Glutamate + 2 H+ + Phosphate | cytosol | 6.3.5.5 | carA or WP_058795271.1 or WP_058797320.1 or (carA and WP_058795271.1) | -